Autophagy - other - Perca flavescens (yellow perch)
KEGG pathway pflv04136
Organism: Perca flavescens (yellow perch) (Eukaryotes > Animals > Fishes > other Teleostei)
Projected from a reference pathway through KEGG orthologs, so not all of it need apply to this organism.
Class: Cellular Processes > Transport and catabolism

## Interactions and regulation (reference wiring, genes placed by orthology)
  Key: -> activation, -| inhibition, => induced expression, =| repressed expression, --- binding, -+- dissociation, ..> indirect effect, -/- lost interaction, ... state change.
  rptor --- mtor
  mtor --- mlst8
  the complex of rptor + mtor + mlst8 -| the complex of ulk2 + atg13 + atg101 (phosphorylation)
  the complex of rptor + mtor + mlst8 -> igbp1
  igbp1 -> ppp2cab/114555270 [PPP2C]/114562339 [PPP2C]
  ppp2cab/114555270 [PPP2C]/114562339 [PPP2C] -| the complex of ulk2 + atg13 + atg101 (dephosphorylation)
  ulk2 -> atg13
  atg13 --- atg101
  pik3c3 -> 1-Phosphatidyl-D-myo-inositol (phosphorylation)
  atg10 -> atg12
  atg5 --- atg12
  114551561 [ATG16L1] --- the complex of atg12 + atg5
  the complex of 114551561 [ATG16L1] + atg12 + atg5 -> gabarapa group (gabarapa, gabarapl2, 114553151 [GABARAP], zgc:92606) (indirect effect)
  the complex of 114551561 [ATG16L1] + atg12 + atg5 -> atg3
  atg3 -> gabarapa group
  atg4da group (atg4da, atg4b, atg4c, 114569727 [ATG4]) -> gabarapa group
  atg4da group -| the complex of gabarapa group + Phosphatidylethanolamine
  atg7 -> atg12; gabarapa group

## Genes
  pik3c3 (114545922): phosphatidylinositol 3-kinase catalytic subunit type 3 isoform X1 [K00914; EC 2.7.1.137]
  114555270: serine/threonine-protein phosphatase 2A catalytic subunit beta isoform [K04382; EC 3.1.3.16]
  114562339: serine/threonine-protein phosphatase 2A catalytic subunit alpha isoform isoform X1 [K04382; EC 3.1.3.16]
  ppp2cab (114566770): serine/threonine-protein phosphatase 2A catalytic subunit alpha isoform [K04382; EC 3.1.3.16]
  mtor (114558188): serine/threonine-protein kinase mTOR isoform X1 [K07203; EC 2.7.11.1]
  rptor (114547407): regulatory-associated protein of mTOR isoform X1 [K07204]
  mlst8 (114547731): target of rapamycin complex subunit LST8 [K08266]
  ulk2 (114553231): serine/threonine-protein kinase ULK2 isoform X1 [K08269; EC 2.7.11.1]
  atg13 (114550881): autophagy-related protein 13 isoform X1 [K08331]
  pik3r4 (114557715): phosphoinositide 3-kinase regulatory subunit 4 [K08333; EC 2.7.11.1]
  becn1 (114548469): beclin-1 isoform X1 [K08334]
  atg12 (114556900): ubiquitin-like protein ATG12 [K08336]
  atg7 (114554238): ubiquitin-like modifier-activating enzyme ATG7 [K08337]
  atg5 (114556980): autophagy protein 5 [K08339]
  gabarapa (114545938): gamma-aminobutyric acid receptor-associated protein [K08341]
  114553151: gamma-aminobutyric acid receptor-associated protein-like 2 [K08341]
  zgc:92606 (114557540): gamma-aminobutyric acid receptor-associated protein-like 1 [K08341]
  gabarapl2 (114560155): gamma-aminobutyric acid receptor-associated protein-like 2 isoform X1 [K08341]
  atg4da (114546549): cysteine protease ATG4D [K08342; EC 3.4.22.-]
  atg4b (114561532): cysteine protease ATG4B isoform X1 [K08342; EC 3.4.22.-]
  atg4c (114561700): cysteine protease ATG4C [K08342; EC 3.4.22.-]
  114569727: cysteine protease ATG4D-like [K08342; EC 3.4.22.-]
  atg3 (114550748): ubiquitin-like-conjugating enzyme ATG3 isoform X1 [K08343]
  igbp1 (114562686): immunoglobulin-binding protein 1 [K17606]
  atg10 (114565618): ubiquitin-like-conjugating enzyme ATG10 isoform X1 [K17888]
  114551561: autophagy-related protein 16-1-like [K17890]
  atg2b (114546682): autophagy-related protein 2 homolog B isoform X1 [K17906]
  atg2a (114562739): autophagy-related protein 2 homolog A [K17906]
  atg9a (114546354): autophagy-related protein 9A [K17907]
  atg9b (114565123): autophagy-related protein 9A-like [K17907]
  wipi1 (114547766): WD repeat domain phosphoinositide-interacting protein 1 isoform X1 [K17908]
  wipi1 (114569417): WD repeat domain phosphoinositide-interacting protein 1-like isoform X1 [K17908]
  wipi2 (114570164): WD repeat domain phosphoinositide-interacting protein 2 isoform X1 [K17908]
  atg101 (114566369): autophagy-related protein 101 [K19730]
